A KEGG organism pathway
Organism: Streptomyces cathayae (Prokaryotes > Bacteria > Actinomycetota > Streptomyces)
The steps and any description are KEGG's general ones. This genome's genes are matched to them by orthology.
Only part of this genome's gene assignments is listed here.

## Genes
- ligA (PYS65_10925): DNA ligase (NAD+) [K01972; EC 6.5.1.2]
- dnaE (PYS65_27125): DNA polymerase III subunit alpha [K02337; EC 2.7.7.7]
- dnaN (PYS65_18105): DNA polymerase III subunit beta [K02338; EC 2.7.7.7]
- holA (PYS65_24505): DNA polymerase III subunit delta [K02340; EC 2.7.7.7]
- PYS65_18925: DNA polymerase III subunit gamma and tau [K02343; EC 2.7.7.7]
- xseA (PYS65_13130): exodeoxyribonuclease VII large subunit [K03601; EC 3.1.11.6]
- PYS65_12160: ATP-dependent DNA helicase [K03657; EC 5.6.2.4]

The pathway described above: Mismatch repair - Streptomyces cathayae
KEGG pathway scay03430
Class: Genetic Information Processing > Replication and repair

DNA mismatch repair (MMR) is a highly conserved biological pathway that plays a key role in maintaining genomic stability. MMR corrects DNA mismatches generated during DNA replication, thereby preventing mutations from becoming permanent in dividing cells. MMR also suppresses homologous recombination and was recently shown to play a role in DNA damage signaling. Defects in MMR are associated with genome-wide instability, predisposition to certain types of cancer including HNPCC, resistance to certain chemotherapeutic agents, and abnormalities in meiosis and sterility in mammalian systems. The Escherichia coli MMR pathway has been extensively studied and is well characterized. In E. coli, the mismatch-activated MutS-MutL-ATP complex licenses MutH to incise the nearest unmethylated GATC sequence. UvrD and an exonuclease generate a gap. This gap is filled by pol III and DNA ligase. The GATC sites are then methylated by Dam. Several human MMR proteins have been identified based on their homology to E. coli MMR proteins. These include human homologs of MutS and MutL. Although E. coli MutS and MutL proteins are homodimers, human MutS and MutL homologs are heterodimers. The role of hemimethylated dGATC sites as a signal for strand discrimination is not conserved from E. coli to human. Human MMR is presumed to be nick-directed in vivo, and is thought to discriminate daughter and template strands using a strand-specific nick.
